A KEGG organism pathway
Organism: Manis javanica (Malayan pangolin) (Eukaryotes > Animals > Mammals > Pholidota)
Projected from a reference pathway through KEGG orthologs, so not all of it need apply to this organism.

Genes:
  MDH1 (108402755): malate dehydrogenase, cytoplasmic [K00025; EC 1.1.1.37]
  GLUD1 (108409233): glutamate dehydrogenase 1, mitochondrial [K00261; EC 1.4.1.3]
  GLS2 (108392011): glutaminase liver isoform, mitochondrial isoform X2 [K01425; EC 3.5.1.2]
  GLS (108402820): glutaminase kidney isoform, mitochondrial isoform X3 [K01425; EC 3.5.1.2]
  FXYD2 (108402725): sodium/potassium-transporting ATPase subunit gamma isoform X4 [K01538]
  ATP1A1 (108390973): sodium/potassium-transporting ATPase subunit alpha-1 [K01539; EC 7.2.2.13]
  ATP1A3 (108393642): sodium/potassium-transporting ATPase subunit alpha-3 isoform X1 [K01539; EC 7.2.2.13]
  108402828: LOW QUALITY PROTEIN: sodium/potassium-transporting ATPase subunit alpha-4-like [K01539; EC 7.2.2.13]
  108402834: sodium/potassium-transporting ATPase subunit alpha-2 [K01539; EC 7.2.2.13]
  ATP1B4 (108396363): protein ATP1B4 isoform X1 [K01540]
  ATP1B1 (108399443): sodium/potassium-transporting ATPase subunit beta-1 [K01540]
  ATP1B2 (108404279): sodium/potassium-transporting ATPase subunit beta-2 isoform X1 [K01540]
  PCK2 (108390378): phosphoenolpyruvate carboxykinase [GTP], mitochondrial isoform X1 [K01596; EC 4.1.1.32]
  PCK1 (108390936): phosphoenolpyruvate carboxykinase, cytosolic [GTP] [K01596; EC 4.1.1.32]
  AQP1 (108400038): aquaporin-1 [K09864]
  SLC9A3 (108386941): sodium/hydrogen exchanger 3 isoform X1 [K12040]
  SLC4A4 (108394226): electrogenic sodium bicarbonate cotransporter 1 isoform X1 [K13575]
  SLC38A3 (108402873): solute carrier family 38 (sodium-coupled neutral amino acid transporter), member 3 [K13576]
  CA2 (108401866): carbonic anhydrase 2 [K18245; EC 4.2.1.1]
  CA4 (108383259): carbonic anhydrase 4 [K18246; EC 4.2.1.1]

This pathway is Proximal tubule bicarbonate reclamation - Manis javanica (Malayan pangolin).
KEGG pathway mjv04964
Class: Organismal Systems > Excretory system

One of the major tasks of the renal proximal tubule (PT) is to secrete acid into the tubule lumen, thereby reabsorbing approximately 80% of the filtered bicarbonate (HCO3(-)), as well as generating "new HCO3(-)" for regulating blood pH. In the tubular lumen, filtered HCO3(-) combines with H(+) in a reaction catalyzed by CA IV. The CO2 thus produced rapidly diffuses into the tubular cells and is combined with water to produce intracellular H(+) and HCO3(-), catalyzed by soluble cytoplasmic CA II. HCO3(-) is then cotransported with Na(+) into blood via the NBC-1. The intracellular H(+) produced by CA II is secreted into the tubular lumen predominantly via the NHE-3. The PT creates the "new HCO3(-)" by taking glutamine and metabolizing it to two molecules each of NH4(+) and HCO3(-). The NH4(+) is excreted into the tubular lumen, and the HCO3(-) , which is "new HCO3(-) ," is returned to the blood, where it replaces the HCO3(-) lost earlier in the titration of nonvolatile acids.
